Organism: Larkinella terrae. Proteins placed by automatic annotation (unreviewed entries).

Sub-pathway: chorismate from D-erythrose 4-phosphate and phosphoenolpyruvate
Step 3 of 7: 3-dehydroquinate dehydratase (EC 4.2.1.10). Genes: aroQ (GJJ30_14315, A0A7K0EL91)
  3-dehydroquinate = 3-dehydroshikimate + H2O [RHEA:21096]
Step 5 of 7: shikimate kinase (EC 2.7.1.71). Genes: aroK (GJJ30_20820, A0A7K0EPM7)
  shikimate + ATP = 3-phosphoshikimate + ADP + H(+) [RHEA:13121]
Step 6 of 7: 3-phosphoshikimate 1-carboxyvinyltransferase (EC 2.5.1.19). Genes: aroA (GJJ30_16995, A0A7K0EMG8)
  3-phosphoshikimate + phosphoenolpyruvate = 5-O-(1-carboxyvinyl)-3-phosphoshikimate + phosphate [RHEA:21256]
Step 7 of 7: chorismate synthase (EC 4.2.3.5). Genes: aroC (GJJ30_04385, A0A7K0EG32)
  5-O-(1-carboxyvinyl)-3-phosphoshikimate = chorismate + phosphate [RHEA:21020]

Pathway: chorismate biosynthesis (metabolic intermediate biosynthesis) in Larkinella terrae.
